7,8-dihydroneopterin triphosphate biosynthesis in Dyella tabacisoli

Class: Cofactor biosynthesis. Proteins placed by automatic annotation (unreviewed entries).

Sub-pathway: 7,8-dihydroneopterin triphosphate from GTP
Step 1 of 1: GTP cyclohydrolase I (EC 3.5.4.16). Genes: folE (DVJ77_18130, A0A369UKH8), folE2 (DVJ77_03515, A0A369USC2)
  GTP + H2O = 7,8-dihydroneopterin 3'-triphosphate + formate + H(+) [RHEA:17473]
